UDP-alpha-D-xylose biosynthesis in Segetibacter aerophilus

Class: Nucleotide-sugar biosynthesis. Proteins placed by automatic annotation (unreviewed entries).

Other members. Genes: SAE01_03500 (A0A512B7B0)
